Protoporphyrin-IX biosynthesis in Pediculus humanus corporis

Class: Porphyrin-containing compound metabolism. Proteins placed by automatic annotation (unreviewed entries).

Sub-pathway: 5-aminolevulinate from glycine
Step 1 of 1: 5-aminolevulinate synthase (EC 2.3.1.37). Genes: 8229764 (E0VLY6)
  succinyl-CoA + glycine + H(+) = 5-aminolevulinate + CO2 + CoA [RHEA:12921]

Sub-pathway: coproporphyrinogen-III from 5-aminolevulinate
Step 1 of 4: porphobilinogen synthase (EC 4.2.1.24). Genes: 8237440 (E0VHL1)
  2 5-aminolevulinate = porphobilinogen + 2 H2O + H(+) [RHEA:24064]
Step 3 of 4: uroporphyrinogen-III synthase (EC 4.2.1.75). Genes: 8231124 (E0VBP6)
  hydroxymethylbilane = uroporphyrinogen III + H2O [RHEA:18965]
Step 4 of 4: uroporphyrinogen decarboxylase (EC 4.1.1.37). Genes: 8231744 (E0VZ18)
  uroporphyrinogen III + 4 H(+) = coproporphyrinogen III + 4 CO2 [RHEA:19865]

Sub-pathway: protoporphyrin-IX from protoporphyrinogen-IX
Step 1 of 1: protoporphyrinogen oxidase (EC 1.3.3.4). Genes: 8237775 (E0VI71)
  protoporphyrinogen IX + 3 O2 = protoporphyrin IX + 3 H2O2 [RHEA:25576]

Not placed at a step:
Other members. Genes: 8237429 (E0VHK0), 8240208 (E0VQB4)
